Pathway: Glyoxylate and dicarboxylate metabolism - Corynebacterium crudilactis
KEGG pathway ccjz00630
Organism: Corynebacterium crudilactis (Prokaryotes > Bacteria > Actinomycetota > Corynebacterium)
Derived from the reference map by orthology, which does not show that the pathway is active here.
Class: Metabolism > Carbohydrate metabolism

## Glyoxylate cycle (module M00012, complete in this genome)
1. Acetyl-CoA + Oxaloacetate <=> Citrate. Citrate + CoA <=> Acetyl-CoA + H2O + Oxaloacetate (R00351, EC 2.3.3.1). Catalysed by citrate synthase: ccrud_04085.
2. Citrate <=> cis-Aconitate. Citrate <=> cis-Aconitate + H2O (R01325, EC 4.2.1.3). Catalysed by aconitate hydratase: acnA (ccrud_07495).
3. cis-Aconitate <=> Isocitrate. Isocitrate <=> cis-Aconitate + H2O (R01900, EC 4.2.1.3). Catalysed by aconitate hydratase: acnA.
4. Isocitrate => Glyoxylate. Isocitrate <=> Succinate + Glyoxylate (R00479, EC 4.1.3.1). Catalysed by isocitrate/methylisocitrate lyase: ccrud_10340.
5. Acetyl-CoA + Glyoxylate <=> (S)-Malate. (S)-Malate + CoA <=> Acetyl-CoA + H2O + Glyoxylate (R00472, EC 2.3.3.9). Catalysed by malate synthase: ccrud_10335.
6. (S)-Malate <=> Oxaloacetate. (S)-Malate + NAD+ <=> Oxaloacetate + NADH + H+ (R00342, EC 1.1.1.37). Catalysed by malate dehydrogenase: ccrud_10585.

## Propanoyl-CoA metabolism, propanoyl-CoA => succinyl-CoA (module M00741, complete in this genome)
1. Propanoyl-CoA => (S)-Methylmalonyl-CoA. ATP + Propanoyl-CoA + HCO3- <=> ADP + Orthophosphate + (S)-Methylmalonyl-CoA (R01859, EC 6.4.1.3). Catalysed by acetyl-CoA/propionyl-CoA/long-chain acyl-CoA carboxylase, biotin carboxylase, biotin carboxyl carrier protein: ccrud_03450.
2. (S)-Methylmalonyl-CoA => (R)-Methylmalonyl-CoA. (R)-Methylmalonyl-CoA <=> (S)-Methylmalonyl-CoA (R02765, EC 5.1.99.1). Catalysed by methylmalonyl-CoA/ethylmalonyl-CoA epimerase: ccrud_05865.
3. (R)-Methylmalonyl-CoA <=> Succinyl-CoA (R00833, EC 5.4.99.2). Catalysed by methylmalonyl-CoA mutase: ccrud_07440, ccrud_07445.

## Further reactions
  Acetyl-CoA => Acetoacetyl-CoA. 2 Acetyl-CoA <=> CoA + Acetoacetyl-CoA (R00238, EC 2.3.1.9). Catalysed by acetyl-CoA C-acetyltransferase: ccrud_05630, ccrud_10645.
  (2S)-Ethylmalonyl-CoA <=> (2R)-Ethylmalonyl-CoA (R09979, EC 5.1.99.1). Catalysed by methylmalonyl-CoA/ethylmalonyl-CoA epimerase: ccrud_05865.
  2-Phosphoglycolate => Glycolate. 2-Phosphoglycolate + H2O <=> Glycolate + Orthophosphate (R01334, EC 3.1.3.18). Catalysed by phosphoglycolate phosphatase: ccrud_09870.
  Hydrogen peroxide => Oxygen. 2 Hydrogen peroxide <=> Oxygen + 2 H2O (R00009, EC 1.11.1.6). Catalysed by catalase: ccrud_01360.
  Glycine => L-Serine. 5,10-Methylenetetrahydrofolate + Glycine + H2O <=> Tetrahydrofolate + L-Serine (R00945, EC 2.1.2.1). Catalysed by glycine hydroxymethyltransferase: ccrud_04895.
  Glycine => Ammonia. Glycine + Tetrahydrofolate + NAD+ <=> 5,10-Methylenetetrahydrofolate + Ammonia + CO2 + NADH + H+ (R01221, EC 1.4.1.27). Catalysed by dihydrolipoyl dehydrogenase: ccrud_01945.
  2-Oxoglutarate + Glyoxylate => 2-Hydroxy-3-oxoadipate. 2-Hydroxy-3-oxoadipate + CO2 <=> 2-Oxoglutarate + Glyoxylate (R00474, EC 2.2.1.5). Catalysed by multifunctional 2-oxoglutarate metabolism enzyme: kgd (ccrud_05450).
  L-Glutamate => L-Glutamine. ATP + L-Glutamate + Ammonia <=> ADP + Orthophosphate + L-Glutamine (R00253, EC 6.3.1.2). Catalysed by glutamine synthetase: ccrud_09755, ccrud_09810.
  D-Glycerate => 2-Phospho-D-glycerate. D-Glycerate + ATP <=> 2-Phospho-D-glycerate + ADP (R08572, EC 2.7.1.165). Catalysed by glycerate 2-kinase: ccrud_08150, ccrud_09100.
  N-Formylderivatives => Formate. 10-Formyltetrahydrofolate + H2O <=> Formate + Tetrahydrofolate (R00944, EC 3.5.1.10). Catalysed by formyltetrahydrofolate deformylase: ccrud_02055.
  meso-Tartaric acid <=> 2-Hydroxy-3-oxosuccinate. meso-Tartaric acid + NAD+ <=> 2-Hydroxy-3-oxosuccinate + NADH + H+ (R02545, EC 1.1.1.93). Catalysed by tartrate dehydrogenase/decarboxylase / D-malate dehydrogenase: ccrud_08145.
  (R,R)-Tartaric acid <=> 2-Hydroxy-3-oxosuccinate. (R,R)-Tartaric acid + NAD+ <=> 2-Hydroxy-3-oxosuccinate + NADH + H+ (R06180, EC 1.1.1.93). Catalysed by tartrate dehydrogenase/decarboxylase / D-malate dehydrogenase: ccrud_08145.

## Modules complete in this genome
  Glyoxylate cycle (M00012)
  Propanoyl-CoA metabolism, propanoyl-CoA => succinyl-CoA (M00741)
